Protoheme biosynthesis in Crinalium epipsammum PCC 9333

Class: Porphyrin-containing compound metabolism. Proteins placed by automatic annotation (unreviewed entries).

Sub-pathway: protoheme from protoporphyrin-IX
Step 1 of 1: protoporphyrin ferrochelatase (EC 4.98.1.1); coproporphyrin ferrochelatase (EC 4.99.1.9). Genes: hemH (Cri9333_2941, K9W2W9)
  heme b + 2 H(+) = protoporphyrin IX + Fe(2+) [RHEA:22584]
  Fe-coproporphyrin III + 2 H(+) = coproporphyrin III + Fe(2+) [RHEA:49572]

Not placed at a step:
Member: coproporphyrinogen III oxidase (coproporphyrin-forming) (EC 1.3.3.15). Genes: Cri9333_1210 (K9VVX8)
  coproporphyrinogen III + 3 O2 = coproporphyrin III + 3 H2O2 [RHEA:43436]
Member: coproporphyrin ferrochelatase (EC 4.99.1.9). Genes: Cri9333_0194 (K9VUP3)
  Fe-coproporphyrin III + 2 H(+) = coproporphyrin III + Fe(2+) [RHEA:49572]
